L-phenylalanine biosynthesis in Nocardioides gansuensis

Class: Amino-acid biosynthesis. Proteins placed by automatic annotation (unreviewed entries).

Sub-pathway: phenylpyruvate from prephenate
Step 1 of 1: prephenate dehydratase (EC 4.2.1.51). Genes: DDE18_12490 (A0A2T8F9A1)
  prephenate + H(+) = 3-phenylpyruvate + CO2 + H2O [RHEA:21648]
